Pantothenate/CoA biosynthesis in Pseudobacter ginsenosidimutans Gsoil 221

Genome GCF_007970185.1 (Bacteroidota); 8 of 13 orthologous groups present.

- PanB, Ketopantoate hydroxymethyltransferase (COG0413; EC 2.1.2.11): FSB84_RS23550 (WP_130540308.1, 271 aa)
- PanE, Ketopantoate reductase (COG1893; EC 1.1.1.169): FSB84_RS11440 (WP_207234261.1, 306 aa)
- PanD, Aspartate 1-decarboxylase (COG0853; EC 4.1.1.11): FSB84_RS25715 (WP_127125585.1, 114 aa)
- GadA, Aspartate 1-decarboxylase (COG0076; EC 4.1.1.11): FSB84_RS08700 (WP_130541931.1, 487 aa)
- PanC, Pantothenate synthetase (pantoate--beta-alanine ligase, AMP-forming) (COG0414; EC 6.3.2.1): FSB84_RS25710 (WP_130540702.1, 285 aa)
- CoaBC, Phosphopantothenoylcysteine synthetase (COG0452; EC 4.1.1.36;EC 6.3.2.5): FSB84_RS01860 (WP_130543264.1, 398 aa)
- CoaD, Phosphopantetheine adenylyltransferase (COG0669; EC 2.7.7.3): FSB84_RS26300 (WP_130540814.1, 163 aa)
- CoaE, Dephospho-CoA kinase (COG0237; EC 2.7.1.24): FSB84_RS27910 (WP_225979908.1, 212 aa)
Not found in this genome: aPPS (COG1701), CoaA (COG1072), PanK (COG5146), PoK (COG1829), CAB4 (COG1019)
